EMBL GEMs Alicyclobacillus contaminans DSM 17975, a genome-scale metabolic model of Alicyclobacillus contaminans DSM 17975: subsystems with one or two reactions
The model file names no subsystems; reactions are grouped by the subsystem or pathway that their identifiers have in BiGG, VMH, KEGG or MetaCyc, so a group may be only a fragment of its pathway.

Ubiquinone and other terpenoid-quinone biosynthesis
1. 2 succinyl 6 hydroxy 2 4 cyclohexadiene 1 carboxylate synthase (2S6HCCi), EC 2.2.1.9, 2.5.1.64, 4.1.1.71
   2-Oxoglutarate + H+ + Isochorismate -> 2-Succinyl-6-hydroxy-2,4-cyclohexadiene-1-carboxylate + CO2 + Pyruvate  (cytosol)
   Genes: WP_084171114.1

Benzoate degradation
1. 3-oxoadipyl-CoA thiolase (3OXCOAT), EC 2.3.1.174
   CoA + 3-Oxoadipyl-CoA -> Acetyl-CoA + Succinyl-CoA  (cytosol)
   Genes: WP_026974174.1 or WP_026974260.1 or WP_035485848.1 or WP_035486084.1

Urea cycle and metabolism of amino groups
1. 4-Aminobutyraldehyde:NAD+ oxidoreductase (4ABUTD), EC 1.2.1.3
   4-Aminobutanal + H2O + NADP+ -> 4-Aminobutanoate + 2 H+ + NADPH  (cytosol)
   Genes: WP_026975194.1

Aromatic Compounds Degradation, B Ketoadipate pathway
1. 4 hydroxybenzoate NADPHoxygen oxidoreductase  3 hydroxylating (4HBHYOX), EC 1.14.13.33
   4-Hydroxybenzoate + H+ + NADPH + O2 -> H2O + NADP+ + 3,4-Dihydroxybenzoate  (cytosol)
   Genes: WP_026975824.1

Vitamins & Cofactor Biosynthesis
1. [acyl-carrier-protein] phosphodiesterase (ACPpds), EC 3.1.4.14
   Acyl carrier protein + H2O -> Apoprotein + H+ + Pantetheine 4'-phosphate  (cytosol)
   Genes: WP_026975408.1

Propanoate metabolism
1. Acetyl-CoA synthase (propionate) (ACS2), EC 6.2.1.17
   ATP + CoA + Propionate (n-C3:0) -> AMP + Propanoyl-CoA + Diphosphate  (cytosol)
   Genes: WP_026973621.1
2. Propionyl-CoA carboxylase (PPCOAC), EC 6.4.1.3
   ATP + Bicarbonate + Propanoyl-CoA -> ADP + H+ + (S)-Methylmalonyl-CoA + Phosphate  (cytosol)
   Genes: WP_026974848.1 or WP_026975315.1

Nucleotides
1. Adenylate kinase (d form) (ADKd)
   DAMP + DATP <-> 2 DADP  (cytosol)
   Genes: WP_026974626.1
2. Sulfate adenylyltransferase (SADT), EC 2.7.7.4
   ATP + H+ + Sulfate -> Adenosine 5'-phosphosulfate + Diphosphate  (cytosol)
   Genes: WP_026975268.1

Purine metabolism (De novo)
1. Phosphoribosylaminoimidazole carboxylase  ATP dependent (AIRC1)
   5-amino-1-(5-phospho-D-ribosyl)imidazole + ATP + CO2 + H2O -> 5-amino-1-(5-phospho-D-ribosyl)imidazole-4-carboxylate + ADP + 2 H+ + Phosphate  (cytosol)
   Genes: WP_026974526.1 and WP_026974527.1

Stickland Reaction
1. D-alanine transaminase (ALATA_D), EC 2.6.1.21
   2-Oxoglutarate + D-Alanine <-> D-Glutamate + Pyruvate  (cytosol)
   Genes: WP_051321846.1

Redox Metabolism
1. Aldehyde dehydrogenase  formaldehyde  NAD (ALDD1), EC 1.2.1.46
   Formaldehyde + H2O + NAD+ -> Formate + 2 H+ + NADH  (cytosol)
   Genes: WP_026975051.1 or WP_026975823.1

beta-Alanine metabolism
1. B alanine pyruvate aminotransferase (APATr), EC 2.6.1.18
   Beta-Alanine + Pyruvate <-> L-Alanine + Malonate semialdehyde  (cytosol)

Alanine, aspartate and glutamate metabolism
1. Aspartate 4-decarboxylase (ASP4DC), EC 4.1.1.12
   L-Aspartate + H+ -> L-Alanine + CO2  (cytosol)
   Genes: WP_026975287.1

Alternate Carbon and Nitrogen source, Amines and Polyamines Metabolism
1. Betaine-aldehyde dehydrogenase (BETALDHy), EC 1.2.1.8
   Betaine aldehyde + H2O + NADP+ -> Glycine betaine + 2 H+ + NADPH  (cytosol)
   Genes: WP_035484891.1

Coenzymes and prosthetic groups
1. Biotin synthase (BTS_1), EC 2.8.1.6
   Dethiobiotin + 2 Sulfur -> Biotin + H+ + Hydrogen sulfide  (cytosol)
   Genes: WP_084171338.1

Cellulose Metabolism
1. Cellobiose phosphorylase (CEPA), EC 2.4.1.20
   Phosphate + Cellobiose <-> D-Glucose 1-phosphate + D-Glucose  (cytosol)
   Genes: WP_051322076.1

Other function
1. Choline dehydrogenase  FAD dependent (CHOLD2), EC 1.1.99.1
   Choline + FAD -> Betaine aldehyde + FADH2  (cytosol)
   Genes: WP_026975343.1

cyanophycin metabolism
1. Cyanophycinase (CYPHYC)
   2 H2O + Cyanophycin (multi-Larginyl-poli [L--aspartic acid]) polimer (n+2) -> L-Arginine + L-Aspartate + Cyanophycin (multi-Larginyl-poli [L--aspartic acid]) polimer (n)  (cytosol)
   Genes: WP_035485947.1
2. Cyanophycin sinthetase (CYPHYS)
   L-Arginine + L-Aspartate + 2 ATP + Cyanophycin (multi-Larginyl-poli [L--aspartic acid]) polimer (n) -> 2 ADP + 2 H+ + 2 Phosphate + Cyanophycin (multi-Larginyl-poli [L--aspartic acid]) polimer (n+2)  (cytosol)
   Genes: WP_035485949.1

Folate biosynthesis
1. Dihydroneopterin aldolase (DHNPA_1)
   Dihydroneopterin -> Glycolaldehyde + 2 Amino 4 hydroxy 6 hydroxymethyl 7 8 dihydropteridine  (cytosol)
   Genes: WP_026974086.1
2. Dihydropteroate synthase (DHPS)
   4-Aminobenzoate + 2 Amino 4 hydroxy 6 hydroxymethyl 7 8 dihydropteridine -> Dihydropteroate + H2O  (cytosol)
   Genes: WP_051322356.1

UTP/CTP de novo Synthesis
1. DHORD3, EC 1.3.3.1
   (S)-Dihydroorotate + Menaquinone 6 <-> Orotate + Menaquinol 6  (cytosol)
   Genes: WP_026975526.1

Pyrimidine catabolism
1. Dihydropyrimidinase (5,6-dihydrouracil) (DHPM1), EC 3.5.2.2
   5,6-dihydrouracil + H2O -> H+ + N-Carbamoyl-beta-alanine  (cytosol)
2. B-ureidopropionase (UPPN), EC 3.5.1.6
   2 H+ + H2O + N-Carbamoyl-beta-alanine -> Beta-Alanine + CO2 + Ammonium  (cytosol)
   Genes: WP_026975077.1

Riboflavin metabolism
1. GTP cyclohydrolase II (GTPCII)
   GTP + 3 H2O -> Formate + 2 H+ + Diphosphate + 2 5 Diamino 6 hydroxy 4 5 phosphoribosylamino pyrimidine  (cytosol)
   Genes: WP_084171468.1
2. Diaminohydroxyphosphoribosylaminopyrimidine deaminase (DHPPDA)
   H+ + H2O + 2 5 Diamino 6 hydroxy 4 5 phosphoribosylamino pyrimidine -> 5-Amino-6-(5'-phosphoribosylamino)uracil + Ammonium  (cytosol)
   Genes: WP_026974964.1

Fatty Acid Metabolism
1. FAO10
   ATP + 9 CoA + 7 FAD + 8 H2O + 8 NAD+ + Octadecenoate (n-C18:1) -> 9 Acetyl-CoA + AMP + 7 FADH2 + 8 H+ + 8 NADH + Diphosphate  (cytosol)

Methane metabolism
1. Formate dehydrogenase (FDH), EC 1.2.1.2
   Formate + NAD+ -> CO2 + NADH  (cytosol)
   Genes: (WP_026975209.1 and WP_084171565.1) or (WP_051322402.1 and WP_084171565.1)

Energy Metabolism
1. Quinon:iron(III) oxidoreductase (FERIRDe)
   2 Fe3+ [extracellular space] + Ubiquinol [cytosol] -> 2 Fe2+ [extracellular space] + 2 H+ [extracellular space] + Ubiquinone [cytosol]
2. Ferredoxin NADPH linked hydrogenase (HYDFDN2r)
   2 H2 + NADP+ + Ferredoxin (oxidized form 4:2) <-> 3 H+ + NADPH + Ferredoxin (reduced form 4:2)  (cytosol)

Photosynthesis
1. Ferredoxin---NADP+ reductase (FNOR), EC 1.18.1.2
   H+ + NADP+ + 2 Reduced ferredoxin <-> NADPH + 2 Oxidized ferredoxin  (cytosol)
2. Mehler reaction (MEHLER), EC 1.6.3.2
   H+ + NADPH + 0.5 O2 -> H2O + NADP+  (cytosol)
   Genes: WP_026976145.1

Respiratory chain
1. FRDO, EC 1.18.1.2
   NADP+ + Reduced ferredoxin <-> H+ + NADPH + Oxidized ferredoxin  (cytosol)

One carbon pool by folate
1. Glycine cleavage complex (GCCb), EC 2.1.2.10
   5,6,7,8-Tetrahydrofolate + S Aminomethyldihydrolipoylprotein -> 5,10-Methylenetetrahydrofolate + Ammonium + Dihydrolipolprotein  (cytosol)
   Genes: WP_026973835.1

Glutamate metabolism
1. Glutamine synthetase (GLNS), EC 6.3.1.2
   ATP + L-Glutamate + Ammonium -> ADP + L-Glutamine + H+ + Phosphate  (cytosol)
   Genes: WP_026974115.1 or WP_026976149.1
2. Glutamate dehydrogenase  NAD (GLUDxi), EC 1.4.1.4
   L-Glutamate + H2O + NAD+ -> 2-Oxoglutarate + H+ + NADH + Ammonium  (cytosol)
   Genes: WP_035487367.1

Glyoxylate and dicarboxylate metabolism
1. Glyoxylate oxidase (GLXO1)
   Glyoxylate + H2O + NAD+ -> 2 H+ + NADH + Oxalate  (cytosol)
   Genes: WP_026975051.1 or WP_026975194.1 or WP_026975823.1
2. Serine-glyoxilate aminotransferase (SPT_syn), EC 2.6.1.45
   Glyoxylate + L-Serine <-> Glycine + Hydroxypyruvate  (cytosol)

Glutathione metabolism
1. Glutathione peridoxase (GTHPi), EC 1.11.1.9
   2 Reduced glutathione + Hydrogen peroxide -> Oxidized glutathione + 2 H2O  (cytosol)
   Genes: WP_026975574.1

Butanoate metabolism
1. HCO3 equilibration reaction (HCO3E), EC 4.2.1.1
   CO2 + H2O <-> H+ + Bicarbonate  (cytosol)
   Genes: WP_084171118.1 (can also be spontaneous)

Terpenoid backbone biosynthesis
1. Hydroxymethylglutaryl-CoA lyase (HMGL), EC 4.1.3.4
   Hydroxymethylglutaryl CoA -> Acetoacetate + Acetyl-CoA  (cytosol)
   Genes: WP_026975317.1

Glycine, serine, alanine, and threonine metabolism
1. HSDx, EC 1.1.1.3
   L-Homoserine + NAD+ <-> L-Aspartate 4-semialdehyde + H+ + NADH  (cytosol)
   Genes: WP_026975583.1 or WP_084171474.1
2. L-allo-Threonine Aldolase (THRA2i), EC 4.1.2.5
   L-Allo-threonine -> Acetaldehyde + Glycine  (cytosol)

Citrate cycle (TCA cycle)
1. Isocitrate dehydrogenase (NAD) (ICDHx), EC 1.1.1.41
   Isocitrate + NAD+ <-> 2-Oxoglutarate + CO2 + NADH  (cytosol)
   Genes: WP_026974220.1

Anaplerotic Pathway
1. Lactate dehydrogenase (LACD)
   Menaquinol 8 + 2 Pyruvate + Dihydrolipoyl carrier protein LarG <-> 2 D-Lactate + Menaquinone 8 + Lipoyl carrier protein LarG  (cytosol)

Starch and sucrose metabolism
1. Alpha glucosidase (MALT), EC 3.2.1.20
   H2O + Maltose -> 2 D-Glucose  (cytosol)
   Genes: WP_026975479.1

Fructose and mannose metabolism
1. Mannose 1 phosphate guanylyltransferase (MAN1PT), EC 2.7.7.13
   GTP + H+ + D-Mannose 1-phosphate -> GDP-D-mannose + Diphosphate  (cytosol)
   Genes: WP_026974074.1 or WP_035486988.1 or WP_084171085.1
2. D sorbitol dehydrogenase  D fructose producing (SBTD_D2), EC 1.1.1.15
   NAD+ + D-Sorbitol -> D-Fructose + H+ + NADH  (cytosol)
   Genes: WP_026974173.1

Inositol phosphate metabolism
1. Myo Inositol 1 phosphate synthase (MI1PS), EC 5.5.1.4
   D-Glucose 6-phosphate -> 1D-myo-Inositol 1-phosphate  (cytosol)

1 2 Propanediol Catabolism
1. Methylmalonate-semialdehyde dehydrogenase (propanol) (MMSAD2), EC 1.2.1.87
   CoA + NAD+ + Propanal <-> H+ + NADH + Propanoyl-CoA  (cytosol)
   Genes: WP_026975594.1

Inositol Metabolism
1. Methylmalonate-semialdehyde dehydrogenase (malonic semialdehyde) (MMSAD3), EC 1.2.1.27
   CoA + Malonate semialdehyde + NAD+ -> Acetyl-CoA + CO2 + NADH  (cytosol)
   Genes: WP_026975594.1

Wood Ljungadhl Pathway
1. 5,10-methylenetetrahydrofolate reductase (Ferredoxin) Electron bifurcating (MTHFR5)
   H+ + 5,10-Methylenetetrahydrofolate + 2 NADH + Ferredoxin (oxidized form 4:2) <-> 5-Methyltetrahydrofolate + 2 NAD+ + Ferredoxin (reduced form 4:2)  (cytosol)

Nicotinate and nicotinamide metabolism
1. NAPRTase (NAPRT), EC 2.4.2.11
   H+ + Nicotinate + 5-Phospho-alpha-D-ribose 1-diphosphate -> Nicotinate D-ribonucleotide + Diphosphate  (cytosol)
   Genes: WP_035485379.1

Purine metabolism
1. Nucleoside diphosphate kinase  ATPIDP (NDPK9), EC 2.7.4.6
   ATP + IDP -> ADP + ITP  (cytosol)
   Genes: WP_026976039.1

Biomass and maintenance functions
1. Nucleoside-triphosphatase (ATP) (NTP1), EC 3.6.4.9
   ATP + H2O -> ADP + H+ + Phosphate  (cytosol)
   Genes: WP_026974783.1 or WP_026974892.1 or WP_026975876.1
2. ATP maintenance requirement (ATPM), EC 3.6.1.15, 3.6.1.3, 3.6.1.5
   ATP + H2O -> ADP + H+ + Phosphate  (cytosol)
   Genes: none (spontaneous)

Nitrite metabolism
1. NTRARz
   Nitrate + Reduced thioredoxin -> H2O + Nitrite + Oxidized thioredoxin  (cytosol)
   Genes: WP_026975425.1

Photorespiration/Glyoxylate Degredation
1. Oxalate decarboxylase (OXADC), EC 4.1.1.2
   H+ + Oxalate -> CO2 + Formate  (cytosol)
   Genes: WP_084171797.1

Gluconeogenesis
1. Pyruvate dehydrogenase (lipoamide) (PDHa), EC 1.2.4.1
   H+ + Pyruvate + Lipoamide -> CO2 + S-Acetyldihydrolipoamide  (cytosol)
   Genes: WP_026975449.1
2. Pyruvate dehydrogenase (dihydrolipoamide) reversible (PDHbr), EC 2.3.1.12
   CoA + S-Acetyldihydrolipoamide <-> Acetyl-CoA + Dihydrolipoamide  (cytosol)

Respiration
1. Polyphosphate kinase (PPK2r)
   ATP + Diphosphate -> ADP + Inorganic triphosphate  (cytosol)
   Genes: WP_026975053.1

Vitamin B6 metabolism
1. Pyridoxine oxidase (PYDXNO), EC 1.4.3.5
   O2 + Pyridoxine -> Hydrogen peroxide + Pyridoxal  (cytosol)
   Genes: WP_026973644.1

ATP-driven transport
1. Raffinose transport via ABC system (import) (RAFFabc)
   ATP [cytosol] + H2O [cytosol] + Raffinose [extracellular space] -> ADP [cytosol] + H+ [cytosol] + Phosphate [cytosol] + Raffinose [cytosol]

Raffinose Metabolism
1. Raffinose hydrolyzing enzyme (RAFH), EC 3.2.1.26
   H2O + Raffinose -> D-Fructose + Melibiose  (cytosol)
   Genes: WP_026974703.1

Alternate Carbon source
1. Raffinose hydrolase (RAFHpp), EC 3.2.1.26
   H2O + Raffinose -> D-Fructose + Melibiose  (periplasm)
   Genes: WP_026974703.1

Secondary transporters
1. D sorbitol transport in via proton symport (SBTt2)
   H+ [extracellular space] + D-Sorbitol [extracellular space] -> H+ [cytosol] + D-Sorbitol [cytosol]

Glycogen and sucrose metabolism
1. Sucrose phosphate synthase (SPS), EC 2.4.1.14
   D-Fructose 6-phosphate + UDPglucose -> H+ + Sucrose 6-phosphate + UDP  (cytosol)

Oxidoreduction of electron transfer metabolites
1. Succinyl-coA reductase (NADPH) (SSCOARy), EC 1.2.1.76
   H+ + NADPH + Succinyl-CoA <-> CoA + NADP+ + Succinic semialdehyde  (cytosol)
   Genes: WP_035484829.1

SUC transport
1. Sucrose transport in via ABC transport (SUCRabc)
   ATP [cytosol] + H2O [cytosol] + Sucrose [extracellular space] -> ADP [cytosol] + H+ [cytosol] + Phosphate [cytosol] + Sucrose [cytosol]

Sulfur Cysteine and methionine metabolism
1. Ferredoxin-sulfite reductase (SULR_syn), EC 1.8.7.1
   8 H+ + Sulfite + 6 Reduced ferredoxin -> 3 H2O + Hydrogen sulfide + 6 Oxidized ferredoxin  (cytosol)
   Genes: WP_026975267.1

Cofactor and Prosthetic Group Metabolism
1. Hydrogen peroxide reductase (thioredoxin) (THIORDXi), EC 1.11.1.16
   Hydrogen peroxide + Reduced thioredoxin -> 2 H2O + Oxidized thioredoxin  (cytosol)
   Genes: (WP_026975219.1 and WP_026975425.1) or (WP_026975219.1 and WP_035485439.1) or (WP_026975777.1 and WP_035485439.1) or (WP_035485439.1 and WP_051321776.1)

Thiamine metabolism
1. Thiaminase (TMN), EC 3.5.99.2
   H2O + Thiamin -> 4-Amino-5-hydroxymethyl-2-methylpyrimidine + 4-Methyl-5-(2-hydroxyethyl)-thiazole + H+  (cytosol)
   Genes: WP_084171586.1

Tryptophan metabolism
1. Tryptophan transaminase (TRPTA), EC 2.6.1.27
   2-Oxoglutarate + L-Tryptophan <-> L-Glutamate + Indolepyruvate  (cytosol)
   Genes: WP_026973634.1 or WP_026974359.1

Aminosugar metabolism
1. UDP-N-acetyl-D-glucosamine 2-epimerase (Hydrolysis) (UAG2EMA), EC 5.1.3.7
   H2O + UDP-N-acetyl-D-glucosamine -> N-Acetyl-D-mannosamine + H+ + UDP  (cytosol)
   Genes: WP_035485779.1